One subsystem of ecModel (Yeast-Species-GEMs, ec_Dekkera_bruxellensis_GEM), a genome-scale metabolic model of Brettanomyces bruxellensis: 13 reactions and 11 genes.

- 2-hexaprenyl-6-methoxyphenol [mitochondrion] + oxygen [mitochondrion] + 2.9869e-08 prot_A0A3F2XXN5 [cytoplasm] + 2.9869e-08 prot_A0A3F2XXW5 [cytoplasm] + 2.9869e-08 prot_A0A3F2XZL0 [cytoplasm] + 2.9869e-08 prot_A0A3F2Y7T9 [cytoplasm] + 2.9869e-08 prot_A0A3F2Y877 [cytoplasm] + 2.9869e-08 prot_A0A3F2Y8J1 [cytoplasm] + 2.9869e-08 prot_A0A3F2Y9B6 [cytoplasm] -> 2-hexaprenyl-6-methoxy-1,4-benzoquinone [mitochondrion] + H2O [mitochondrion]. 2-hexaprenyl-6-methoxyphenol monooxygenase (No1), encoded by A0A3F2Y9B6_DEKBR and A0A3F2XZL0_DEKBR and A0A3F2XXW5_DEKBR and A0A3F2Y877_DEKBR and A0A3F2Y8J1_DEKBR and A0A3F2Y7T9_DEKBR and A0A3F2XXN5_DEKBR.
- 2-hexaprenyl-6-methoxy-1,4-benzoquinone [mitochondrion] + S-adenosyl-L-methionine [mitochondrion] + 1.3623e-06 prot_A0A3F2XXN5 [cytoplasm] + 1.3623e-06 prot_A0A3F2XXW5 [cytoplasm] + 1.3623e-06 prot_A0A3F2XZL0 [cytoplasm] + 1.3623e-06 prot_A0A3F2Y7T9 [cytoplasm] + 1.3623e-06 prot_A0A3F2Y877 [cytoplasm] + 1.3623e-06 prot_A0A3F2Y8J1 [cytoplasm] + 1.3623e-06 prot_A0A3F2Y9B6 [cytoplasm] -> 2-hexaprenyl-6-methoxy-3-methyl-1,4-benzoquinone [mitochondrion] + H+ [mitochondrion] + S-adenosyl-L-homocysteine [mitochondrion]. 2-hexaprenyl-6-methoxy-1,4-benzoquinone methyltransferase (No1), encoded by A0A3F2Y9B6_DEKBR and A0A3F2XZL0_DEKBR and A0A3F2XXW5_DEKBR and A0A3F2Y877_DEKBR and A0A3F2Y8J1_DEKBR and A0A3F2Y7T9_DEKBR and A0A3F2XXN5_DEKBR.
- 2-hexaprenyl-6-methoxy-3-methyl-1,4-benzoquinone [mitochondrion] + H+ [mitochondrion] + NADH [mitochondrion] + oxygen [mitochondrion] + 1.4029e-07 prot_A0A3F2XXN5 [cytoplasm] + 1.4029e-07 prot_A0A3F2XXW5 [cytoplasm] + 1.4029e-07 prot_A0A3F2XZL0 [cytoplasm] + 1.4029e-07 prot_A0A3F2Y7T9 [cytoplasm] + 1.4029e-07 prot_A0A3F2Y877 [cytoplasm] + 1.4029e-07 prot_A0A3F2Y8J1 [cytoplasm] + 1.4029e-07 prot_A0A3F2Y9B6 [cytoplasm] -> 2-hexaprenyl-5-hydroxy-6-methoxy-3-methyl-1,4-benzoquinone [mitochondrion] + H2O [mitochondrion] + NAD [mitochondrion]. quinone oxidoreductase (No1), encoded by A0A3F2Y9B6_DEKBR and A0A3F2XZL0_DEKBR and A0A3F2XXW5_DEKBR and A0A3F2Y877_DEKBR and A0A3F2Y8J1_DEKBR and A0A3F2Y7T9_DEKBR and A0A3F2XXN5_DEKBR.
- 2-hexaprenyl-5-hydroxy-6-methoxy-3-methyl-1,4-benzoquinone [mitochondrion] + H+ [mitochondrion] + S-adenosyl-L-methionine [mitochondrion] + 1.3623e-06 prot_A0A3F2XXN5 [cytoplasm] + 1.3623e-06 prot_A0A3F2XXW5 [cytoplasm] + 1.3623e-06 prot_A0A3F2XZL0 [cytoplasm] + 1.3623e-06 prot_A0A3F2Y7T9 [cytoplasm] + 1.3623e-06 prot_A0A3F2Y877 [cytoplasm] + 1.3623e-06 prot_A0A3F2Y8J1 [cytoplasm] + 1.3623e-06 prot_A0A3F2Y9B6 [cytoplasm] -> S-adenosyl-L-homocysteine [mitochondrion] + ubiquinol-6 [mitochondrion]. hexaprenyldihydroxybenzoate methyltransferase (No1), encoded by A0A3F2Y9B6_DEKBR and A0A3F2XZL0_DEKBR and A0A3F2XXW5_DEKBR and A0A3F2Y877_DEKBR and A0A3F2Y8J1_DEKBR and A0A3F2Y7T9_DEKBR and A0A3F2XXN5_DEKBR.
- 4-hydroxybenzoate [mitochondrion] + hexaprenyl diphosphate [mitochondrion] + 0.036619 prot_A0A3F2Y5S9 [cytoplasm] -> 3-hexaprenyl-4-hydroxybenzoic acid [mitochondrion] + diphosphate [mitochondrion]. hydroxybenzoate octaprenyltransferase (No1), encoded by A0A3F2Y5S9_DEKBR.
- 3-hexaprenyl-4,5-dihydroxybenzoic acid [mitochondrion] + S-adenosyl-L-methionine [mitochondrion] + 1.3623e-06 prot_A0A3F2XXN5 [cytoplasm] + 1.3623e-06 prot_A0A3F2XXW5 [cytoplasm] + 1.3623e-06 prot_A0A3F2XZL0 [cytoplasm] + 1.3623e-06 prot_A0A3F2Y7T9 [cytoplasm] + 1.3623e-06 prot_A0A3F2Y877 [cytoplasm] + 1.3623e-06 prot_A0A3F2Y8J1 [cytoplasm] + 1.3623e-06 prot_A0A3F2Y9B6 [cytoplasm] -> 3-hexaprenyl-4-hydroxy-5-methoxybenzoic acid [mitochondrion] + H+ [mitochondrion] + S-adenosyl-L-homocysteine [mitochondrion]. S-adenosyl-L-methionine:3-hexaprenyl-4,5-dihydroxylate O-methyltransferase (No1), encoded by A0A3F2Y9B6_DEKBR and A0A3F2XZL0_DEKBR and A0A3F2XXW5_DEKBR and A0A3F2Y877_DEKBR and A0A3F2Y8J1_DEKBR and A0A3F2Y7T9_DEKBR and A0A3F2XXN5_DEKBR.
- 2-oxoadipic acid + L-glutamate -> 2-oxoglutarate + L-2-aminoadipate in the cytoplasm. 2-aminoadipate transaminase (EC 2.6.1.39, 2.6.1.57, 2.6.1.7), encoded by A0A3F2Y4N4_DEKBR or Dekkera_bruxellensis@Seq_4663 or A0A3F2YAC1_DEKBR.
- 2-oxoglutarate + L-phenylalanine -> keto-phenylpyruvate + L-glutamate in the cytoplasm. phenylalanine transaminase (EC 2.6.1.39, 2.6.1.57), encoded by Dekkera_bruxellensis@Seq_4663.
- keto-phenylpyruvate + L-glutamate -> 2-oxoglutarate + L-phenylalanine in the cytoplasm. phenylalanine transaminase (reversible) (EC 2.6.1.39, 2.6.1.57), encoded by Dekkera_bruxellensis@Seq_4663.
- 2-oxoglutarate + L-tryptophan -> indole-3-pyruvate + L-glutamate in the cytoplasm. tryptophan transaminase (EC 2.6.1.39, 2.6.1.57), encoded by Dekkera_bruxellensis@Seq_4663.
- 3-(4-hydroxyphenyl)pyruvate + L-glutamate -> 2-oxoglutarate + L-tyrosine in the cytoplasm. tyrosine transaminase (EC 2.6.1.39, 2.6.1.57), encoded by Dekkera_bruxellensis@Seq_4663.
- 2-oxoglutarate + L-2-aminoadipate -> 2-oxoadipic acid + L-glutamate in the cytoplasm. 2-aminoadipate transaminase (reversible) (EC 2.6.1.39, 2.6.1.57, 2.6.1.7), encoded by A0A3F2Y4N4_DEKBR or Dekkera_bruxellensis@Seq_4663 or A0A3F2YAC1_DEKBR.
- 2-oxoglutarate + L-tyrosine -> 3-(4-hydroxyphenyl)pyruvate + L-glutamate in the cytoplasm. tyrosine transaminase (reversible) (EC 2.6.1.39, 2.6.1.57), encoded by Dekkera_bruxellensis@Seq_4663.

Genes: A0A3F2Y4N4_DEKBR, Dekkera_bruxellensis@Seq_4663, A0A3F2YAC1_DEKBR, A0A3F2Y9B6_DEKBR, A0A3F2XZL0_DEKBR, A0A3F2XXW5_DEKBR, A0A3F2Y877_DEKBR, A0A3F2Y8J1_DEKBR, A0A3F2Y7T9_DEKBR, A0A3F2XXN5_DEKBR, A0A3F2Y5S9_DEKBR

Subsystem: Ubiquinone and other terpenoid-quinone biosynthesis